# Lipid metabolism > fatty acid biosynthesis > endoplasmic reticulum-localized fatty acid elongase (FAE) system > very long chain fatty acid elongation

Organism: Avicennia marina
Source: MapMan bin assignment (PLAZA 5.0)

Lipid metabolism > fatty acid biosynthesis > endoplasmic reticulum-localized fatty acid elongase (FAE) system > very long chain fatty acid elongation > catalytic protein (CER2) (2):
- MSTRG.24424
- MSTRG.4242

Identifier: 5.1.6.2
Parent bin: Lipid metabolism > fatty acid biosynthesis > endoplasmic reticulum-localized fatty acid elongase (FAE) system
Child terms with annotated genes: Lipid metabolism > fatty acid biosynthesis > endoplasmic reticulum-localized fatty acid elongase (FAE) system > very long chain fatty acid elongation > catalytic protein (CER2) (2)
